Succinyl-CoA degradation in Hirundo rustica rustica

Class: Ketone metabolism. Proteins placed by automatic annotation (unreviewed entries).

Sub-pathway: acetoacetyl-CoA from succinyl-CoA
Step 1 of 1: 3-oxoacid CoA-transferase (EC 2.8.3.5). Genes: DUI87_06609 (A0A3M0L0Y7)
  a 3-oxo acid + succinyl-CoA = a 3-oxoacyl-CoA + succinate [RHEA:24564]
